A KEGG organism pathway
Organism: Hyphobacterium sp. CCMP332 (Prokaryotes > Bacteria > Alphaproteobacteria > Hyphobacterium)
The steps and any description are KEGG's general ones. This genome's genes are matched to them by orthology.

Genes
* mfd (HXX25_04890): transcription-repair coupling factor [K03723; EC 5.6.2.4]
* uvrA (HXX25_06885): excinuclease ABC subunit UvrA [K03701]
* uvrB (HXX25_01875): excinuclease ABC subunit UvrB [K03702]
* uvrC (HXX25_01750): excinuclease ABC subunit UvrC [K03703]
* HXX25_02320: UvrD-helicase domain-containing protein [K03657; EC 5.6.2.4]
* polA (HXX25_11650): DNA polymerase I [K02335; EC 2.7.7.7]

This pathway is Nucleotide excision repair - Hyphobacterium sp. CCMP332.
KEGG pathway hyt03420
Class: Genetic Information Processing > Replication and repair
